L-aspartate degradation I

Organism: Oryza barthii
Source: ObarthiiCyc enzyme list, placed on PMN pathways by enzyme name (computationally predicted pathway/genome database)

Identifier: ASPARTATE-DEG1-PWY
Pathway class: L-aspartate Degradation
Evidence in the reference record: computational

Summary (from the reference record of this pathway):
In prokaryotes and eukaryotes the four-carbon amino acid aspartate is converted to the corresponding keto acid oxaloacetate by transamination using α-ketoglutarate as acceptor of the amino group. This reversible reaction also biosynthesizes aspartate (see pathway L-aspartate biosynthesis). Oxaloacetate is a tricarboxylic acid (TCA) cycle intermediate, as shown in the pathway link. Oxaloacetate can also be converted by phosphoenolpyruvate carboxykinase to phosphoenolpyruvate for use in gluconeogenesis (see pathway gluconeogenesis I). Aspartate is therefore a link between amino acid and carbohydrate metabolism. In addition, aspartate is a precursor for the biosynthesis of many other compounds including lysine, threonine, methionine and NAD+ (see aspartate superpathway and L-aspartate biosynthesis).

There are also several other routes for aspartate degradation. In mammals and most land vertebrates, aspartate can be degraded by entering the urea cycle at the point of citrulline, and is ultimately converted to fumarate (see pathway urea cycle). In another eukaryotic route, aspartate is degraded to malate as part of the reversible malate-aspartate shuttle found in liver, heart and kidney. This is one of several shuttle mechanisms used to transfer electrons from cytosolic NADH produced by glycolysis into the mitochondrion, because NADH itself cannot cross the inner mitochondrial membrane (see pathway L-aspartate degradation II). In prokaryotes, aspartate can be degraded to fumarate by aspartate ammonia-lyase (see pathway L-glutamate degradation II). [Voet04] [Gottschalk86] [Salway04a]

Steps:
1. L-aspartate + 2-oxoglutarate <=> oxaloacetate + L-glutamate (EC 2.6.1.1; ASPAMINOTRANS-RXN)
   enzyme: aspartate transaminase, encoded by OBART02G35990, OBART06G27700, OBART01G31740, OBART01G38820, OBART02G10000, OBART06G17900

Genes (6): OBART02G35990, OBART06G27700, OBART01G31740, OBART01G38820, OBART02G10000, OBART06G17900
